# Phosphotransferase system (PTS) - Yersinia ruckeri YRB
KEGG pathway yru02060
Organism: Yersinia ruckeri YRB (Prokaryotes > Bacteria > Enterobacteria > Yersinia)
Projected from a reference pathway through KEGG orthologs, so not all of it need apply to this organism.
Class: Environmental Information Processing > Membrane transport

Interactions and regulation (reference wiring, genes placed by orthology):
Key: -> activation, -| inhibition, => induced expression, =| repressed expression, --- binding, -+- dissociation, ..> indirect effect, -/- lost interaction, ... state change.
ptsI -> ptsH (phosphorylation)
ptsH -> the complex of crr + ptsG; nagE; crr; the complex of treP + crr; the complex of celB + chbB + chbA; mtlA; the complex of BD65_564 [manZ] + BD65_563 [manY] + manX; the complex of BD65_2438 [agaV] + BD65_2440 [agaE] + BD65_2439 [agaW] + BD65_2441 [agaF]; BD65_2441 [agaF]; the complex of BD65_860 [ulaA] + ptsN1 + BD65_859 [ulaB] (phosphorylation)
The complex of crr + ptsG is linked to D-Glucose 6-phosphate (relation type not given)
The complex of BD65_564 [manZ] + BD65_563 [manY] + manX is linked to D-Mannose 6-phosphate (relation type not given)
nagE is linked to N-Acetyl-D-glucosamine 6-phosphate (relation type not given)
crr is linked to Maltose 6'-phosphate/D-Glucose 6-phosphate (relation type not given)
crr is linked to Arbutin 6-phosphate/Salicin 6-phosphate/6-Phospho-beta-D-glucosyl-(1,4)-D-glucose (relation type not given)
BD65_2441 [agaF] is linked to D-Galactosamine 6-phosphate (relation type not given)
The complex of BD65_2438 [agaV] + BD65_2440 [agaE] + BD65_2439 [agaW] + BD65_2441 [agaF] is linked to N-Acetyl-D-galactosamine 6-phosphate (relation type not given)
crr is linked to N-Acetylmuramic acid 6-phosphate (relation type not given)
The complex of treP + crr is linked to alpha,alpha'-Trehalose 6-phosphate (relation type not given)
mtlA is linked to D-Mannitol 1-phosphate (relation type not given)
The complex of BD65_860 [ulaA] + ptsN1 + BD65_859 [ulaB] is linked to L-Ascorbate 6-phosphate (relation type not given)
The complex of celB + chbB + chbA is linked to N,N'-Diacetylchitobiose 6'-phosphate/6-Phospho-beta-D-glucosyl-(1,4)-D-glucose (relation type not given)
ptsI -> ptsH/BD65_771 [fruB] (phosphorylation)
ptsH/BD65_771 [fruB] -> BD65_769 [fruA] (phosphorylation)
D-Glucose is linked to the complex of crr + ptsG (relation type not given)
D-Mannose is linked to the complex of BD65_564 [manZ] + BD65_563 [manY] + manX (relation type not given)
pfkB is linked to beta-D-Fructose 1,6-bisphosphate (relation type not given)
N-Acetyl-D-glucosamine is linked to nagE (relation type not given)
Maltose/D-Glucose is linked to crr (relation type not given)
ptsP -> ptsO (phosphorylation)
ptsO -> ptsN (phosphorylation)
Arbutin/Salicin/Cellobiose is linked to crr (relation type not given)
N-Acetyl-D-galactosamine is linked to the complex of BD65_2438 [agaV] + BD65_2440 [agaE] + BD65_2439 [agaW] + BD65_2441 [agaF] (relation type not given)
D-Galactosamine is linked to BD65_2441 [agaF] (relation type not given)
Nitrogen is linked to ptsN (relation type not given)
alpha,alpha-Trehalose is linked to the complex of treP + crr (relation type not given)
N-Acetylmuramate is linked to crr (relation type not given)
Mannitol is linked to mtlA (relation type not given)
Ascorbate is linked to the complex of BD65_860 [ulaA] + ptsN1 + BD65_859 [ulaB] (relation type not given)
Cellobiose/Chitobiose is linked to the complex of celB + chbB + chbA (relation type not given)

Genes:
ptsI (BD65_947): phosphoenolpyruvate-protein phosphotransferase [K08483; EC 2.7.3.9]
ptsH (BD65_946): phosphocarrier protein HPr [K02784]
crr (BD65_948): glucose-specific phosphotransferase enzyme IIA component [K02777; EC 2.7.1.-]
ptsG (BD65_65): PTS system glucose-specific EIICB component [K02779; EC 2.7.1.199]
nagE (BD65_2997): PTS system, N-acetylglucosamine-specific IIBC component [K02804; EC 2.7.1.193]
treP (BD65_1525): PTS system, trehalose-specific IIBC component [K02819; EC 2.7.1.201]
mtlA (BD65_2042): PTS system mannitol-specific EIICBA component [K02800; EC 2.7.1.197]
chbA (BD65_609): N,N'-diacetylchitobiose-specific phosphotransferase enzyme IIA component [K02759; EC 2.7.1.196, 2.7.1.205]
chbB (BD65_612): N,N'-diacetylchitobiose-specific phosphotransferase enzyme IIB component [K02760; EC 2.7.1.196, 2.7.1.205]
celB (BD65_611): PTS system, cellobiose-specific IIC component [K02761]
manX (BD65_562): PTS system mannose-specific EIIAB component [K02794; EC 2.7.1.191]
BD65_563: PTS system, mannose/fructose/sorbose, IIC component family protein [K02795]
BD65_564: PTS system, mannose/fructose/sorbose, IID component family protein [K02796]
BD65_2441: PTS system fructose IIA component family protein [K02744; EC 2.7.1.-]
BD65_2438: PTS system, mannose/fructose/sorbose, IIB component family protein [K02745; EC 2.7.1.-]
BD65_2439: PTS system sorbose-specific iic component family protein [K02746]
BD65_2440: PTS system mannose/fructose/sorbose IID component family protein [K02747]
ptsN1 (BD65_858): phosphotransferase enzyme II, A component [K02821; EC 2.7.1.194]
BD65_859: PTS system, Lactose/Cellobiose specific IIB subunit [K02822; EC 2.7.1.194]
BD65_860: PTS system sugar-specific permease component family protein [K03475]
BD65_771: phosphocarrier, HPr family protein [K11183; EC 2.7.1.202]
BD65_769: PTS system, Fru family, IIB component domain protein [K02770; EC 2.7.1.202]
pfkB (BD65_770): 1-phosphofructokinase [K00882; EC 2.7.1.56]
ptsP (BD65_1228): phosphoenolpyruvate-protein phosphotransferase [K08484; EC 2.7.3.9]
ptsO (BD65_1519): phosphocarrier protein NPr [K08485]
ptsN (BD65_1517): PTS IIA-like nitrogen-regulatory protein PtsN [K02806; EC 2.7.1.-]
